Organism: Erwinia piriflorinigrans CFBP 5888. Proteins placed by automatic annotation (unreviewed entries).

Sub-pathway: sn-glycerol 3-phosphate from glycerol
Step 1 of 1: glycerol kinase (EC 2.7.1.30). Genes: glpK (EPIR_0131, V5Z3K8)
  glycerol + ATP = sn-glycerol 3-phosphate + ADP + H(+) [RHEA:21644]

Pathway: glycerol degradation via glycerol kinase pathway (polyol metabolism) in Erwinia piriflorinigrans CFBP 5888.
